# Lipoic acid metabolism - Mycolicibacterium mucogenicum
KEGG pathway mmuc00785
Organism: Mycolicibacterium mucogenicum (Prokaryotes > Bacteria > Actinomycetota > Mycolicibacterium)
Genes are placed on KEGG's reference pathway by orthology. The organism may not use every step.
Only part of this genome's gene assignments is listed here.
Class: Metabolism > Metabolism of cofactors and vitamins

## Pyruvate oxidation, pyruvate => acetyl-CoA (module M00307, complete in this genome)
(1) Pyruvate + Thiamin diphosphate => 2-(alpha-Hydroxyethyl)thiamine diphosphate. Pyruvate + Thiamin diphosphate <=> 2-(alpha-Hydroxyethyl)thiamine diphosphate + CO2 (R00014, EC 1.2.4.1). Catalysed by pyruvate dehydrogenase E1 component: C1S78_006360.
(2) 2-(alpha-Hydroxyethyl)thiamine diphosphate + Enzyme N6-(lipoyl)lysine <=> [Dihydrolipoyllysine-residue acetyltransferase] S-acetyldihydrolipoyllysine + Thiamin diphosphate (R03270, EC 1.2.4.1). Catalysed by pyruvate dehydrogenase E1 component: C1S78_006360.
(3) [Dihydrolipoyllysine-residue acetyltransferase] S-acetyldihydrolipoyllysine => Acetyl-CoA + Enzyme N6-(dihydrolipoyl)lysine. Acetyl-CoA + Enzyme N6-(dihydrolipoyl)lysine <=> CoA + [Dihydrolipoyllysine-residue acetyltransferase] S-acetyldihydrolipoyllysine (R02569, EC 2.3.1.12). Catalysed by pyruvate dehydrogenase E2 component (dihydrolipoyllysine-residue acetyltransferase): sucB (C1S78_009495).
* Alternative to steps 1-3: Pyruvate => Acetyl-CoA. Pyruvate + CoA + NAD+ <=> Acetyl-CoA + CO2 + NADH + H+ (R00209, EC 1.2.1.104). Catalysed by pyruvate dehydrogenase E1 component: C1S78_006360; dihydrolipoyl dehydrogenase: lpdA (C1S78_014130), lpdA (C1S78_024170); pyruvate dehydrogenase E2 component (dihydrolipoyllysine-residue acetyltransferase): sucB.
(4) Enzyme N6-(dihydrolipoyl)lysine <=> Enzyme N6-(lipoyl)lysine. Enzyme N6-(dihydrolipoyl)lysine + NAD+ <=> Enzyme N6-(lipoyl)lysine + NADH + H+ (R07618, EC 1.8.1.4). Catalysed by dihydrolipoyl dehydrogenase: lpdA.

## Lipoic acid biosynthesis, plants and bacteria, octanoyl-ACP => dihydrolipoyl-E2/H (module M00881, complete in this genome)
(1) Octanoyl-[acp] => [Lipoyl-carrier protein E2]-N6-octanoyl-L-lysine. Octanoyl-[acp] + Lipoyl-carrier protein E2 <=> [Lipoyl-carrier protein E2]-N6-octanoyl-L-lysine + Acyl-carrier protein (R12427, EC 2.3.1.181). Catalysed by lipoyl(octanoyl) transferase: lipB (C1S78_009485).
(2) [Lipoyl-carrier protein E2]-N6-octanoyl-L-lysine => Enzyme N6-(dihydrolipoyl)lysine. [Lipoyl-carrier protein E2]-N6-octanoyl-L-lysine + [Fe-S] cluster scaffold protein carrying a [4Fe-4S]2+ cluster + 2 S-Adenosyl-L-methionine + 2 Reduced [2Fe-2S] ferredoxin + 8 H+ <=> Enzyme N6-(dihydrolipoyl)lysine + [Fe-S] cluster scaffold protein + 2 Hydrogen sulfide + 4 Fe2+ + 2 L-Methionine + 2 5'-Deoxyadenosine + 2 Oxidized [2Fe-2S] ferredoxin (R12423, EC 2.8.1.8). Catalysed by lipoyl synthase: lipA (C1S78_009480), lipA (C1S78_014125).
(3) From the substrate of step 1: Octanoyl-[acp] => [Glycine cleavage system H]-N6-octanoyl-L-lysine. Octanoyl-[acp] + Glycine cleavage system H <=> [Glycine cleavage system H]-N6-octanoyl-L-lysine + Acyl-carrier protein (R12428, EC 2.3.1.181). Catalysed by lipoyl(octanoyl) transferase: lipB.
(4) [Glycine cleavage system H]-N6-octanoyl-L-lysine => Dihydrolipoylprotein. [Glycine cleavage system H]-N6-octanoyl-L-lysine + [Fe-S] cluster scaffold protein carrying a [4Fe-4S]2+ cluster + 2 S-Adenosyl-L-methionine + 2 Reduced [2Fe-2S] ferredoxin + 8 H+ <=> Dihydrolipoylprotein + [Fe-S] cluster scaffold protein + 2 Hydrogen sulfide + 4 Fe2+ + 2 L-Methionine + 2 5'-Deoxyadenosine + 2 Oxidized [2Fe-2S] ferredoxin (R12424, EC 2.8.1.8). Catalysed by lipoyl synthase: lipA.

## Glycine cleavage system (module M00621, complete in this genome)
(1) Glycine + Lipoylprotein <=> [Protein]-S8-aminomethyldihydrolipoyllysine + CO2 (R03425, EC 1.4.4.2). Catalysed by glycine cleavage system P protein (glycine dehydrogenase): gcvP (C1S78_014100), gcvP (C1S78_015655).
(2) [Protein]-S8-aminomethyldihydrolipoyllysine + Tetrahydrofolate <=> Dihydrolipoylprotein + 5,10-Methylenetetrahydrofolate + Ammonia (R04125, EC 2.1.2.10). Catalysed by glycine cleavage system T protein (aminomethyltransferase): gcvT (C1S78_009520), gcvT (C1S78_014105).
(3) Dihydrolipoylprotein <=> Lipoylprotein. Dihydrolipoylprotein + NAD+ <=> Lipoylprotein + NADH + H+ (R03815, EC 1.8.1.4). Catalysed by dihydrolipoyl dehydrogenase: lpdA.
(4) From the substrate of step 2: Glycine + Tetrahydrofolate => Ammonia + 5,10-Methylenetetrahydrofolate. Glycine + Tetrahydrofolate + NAD+ <=> 5,10-Methylenetetrahydrofolate + Ammonia + CO2 + NADH + H+ (R01221, EC 1.4.1.27). Catalysed by glycine cleavage system P protein (glycine dehydrogenase): gcvP; dihydrolipoyl dehydrogenase: lpdA; glycine cleavage system T protein (aminomethyltransferase): gcvT; glycine cleavage system H protein: gcvH (C1S78_014110), gcvH (C1S78_015680).

## Further reactions
* 2-Oxoglutarate + Thiamin diphosphate => 3-Carboxy-1-hydroxypropyl-ThPP. 2-Oxoglutarate + Thiamin diphosphate <=> 3-Carboxy-1-hydroxypropyl-ThPP + CO2 (R00621, EC 1.2.4.2). Catalysed by multifunctional 2-oxoglutarate metabolism enzyme: C1S78_006280.
* 3-Carboxy-1-hydroxypropyl-ThPP + Enzyme N6-(lipoyl)lysine <=> [Dihydrolipoyllysine-residue succinyltransferase] S-succinyldihydrolipoyllysine + Thiamin diphosphate (R03316, EC 1.2.4.2). Catalysed by multifunctional 2-oxoglutarate metabolism enzyme: C1S78_006280.
* Links Thiamin diphosphate + 3-Methyl-2-oxobutanoic acid and 2-Methyl-1-hydroxypropyl-ThPP. 3-Methyl-2-oxobutanoic acid + Thiamin diphosphate <=> 2-Methyl-1-hydroxypropyl-ThPP + CO2 (R07599, EC 1.2.4.4). Catalysed by 2-oxoisovalerate dehydrogenase E1 component subunit alpha: pdhA (C1S78_007730).
* Links 2-Methyl-1-hydroxypropyl-ThPP + Enzyme N6-(lipoyl)lysine and Thiamin diphosphate + [Dihydrolipoyllysine-residue (2-methylpropanoyl)transferase] S-(2-methylpropanoyl)dihydrolipoyllysine. 2-Methyl-1-hydroxypropyl-ThPP + Enzyme N6-(lipoyl)lysine <=> [Dihydrolipoyllysine-residue (2-methylpropanoyl)transferase] S-(2-methylpropanoyl)dihydrolipoyllysine + Thiamin diphosphate (R07600, EC 1.2.4.4). Catalysed by 2-oxoisovalerate dehydrogenase E1 component subunit alpha: pdhA.
* Links Thiamin diphosphate + 4-Methyl-2-oxopentanoate and 3-Methyl-1-hydroxybutyl-ThPP. 4-Methyl-2-oxopentanoate + Thiamin diphosphate <=> 3-Methyl-1-hydroxybutyl-ThPP + CO2 (R07601, EC 1.2.4.4). Catalysed by 2-oxoisovalerate dehydrogenase E1 component subunit alpha: pdhA.
* Links 3-Methyl-1-hydroxybutyl-ThPP + Enzyme N6-(lipoyl)lysine and Thiamin diphosphate + [Dihydrolipoyllysine-residue (2-methylpropanoyl)transferase] S-(3-methylbutanoyl)dihydrolipoyllysine. 3-Methyl-1-hydroxybutyl-ThPP + Enzyme N6-(lipoyl)lysine <=> [Dihydrolipoyllysine-residue (2-methylpropanoyl)transferase] S-(3-methylbutanoyl)dihydrolipoyllysine + Thiamin diphosphate (R07602, EC 1.2.4.4). Catalysed by 2-oxoisovalerate dehydrogenase E1 component subunit alpha: pdhA.
* Links Thiamin diphosphate + (S)-3-Methyl-2-oxopentanoic acid and 2-Methyl-1-hydroxybutyl-ThPP. (S)-3-Methyl-2-oxopentanoic acid + Thiamin diphosphate <=> 2-Methyl-1-hydroxybutyl-ThPP + CO2 (R07603, EC 1.2.4.4). Catalysed by 2-oxoisovalerate dehydrogenase E1 component subunit alpha: pdhA.
* Links 2-Methyl-1-hydroxybutyl-ThPP + Enzyme N6-(lipoyl)lysine and Thiamin diphosphate + [Dihydrolipoyllysine-residue (2-methylpropanoyl)transferase] S-(2-methylbutanoyl)dihydrolipoyllysine. 2-Methyl-1-hydroxybutyl-ThPP + Enzyme N6-(lipoyl)lysine <=> [Dihydrolipoyllysine-residue (2-methylpropanoyl)transferase] S-(2-methylbutanoyl)dihydrolipoyllysine + Thiamin diphosphate (R07604, EC 1.2.4.4). Catalysed by 2-oxoisovalerate dehydrogenase E1 component subunit alpha: pdhA.
* [Dihydrolipoyllysine-residue succinyltransferase] S-succinyldihydrolipoyllysine => Succinyl-CoA + Enzyme N6-(dihydrolipoyl)lysine. Succinyl-CoA + Enzyme N6-(dihydrolipoyl)lysine <=> CoA + [Dihydrolipoyllysine-residue succinyltransferase] S-succinyldihydrolipoyllysine (R02570, EC 2.3.1.61). Catalysed by multifunctional 2-oxoglutarate metabolism enzyme: C1S78_006280.

## Modules complete in this genome
* Glycine cleavage system (M00621)
* Pyruvate oxidation, pyruvate => acetyl-CoA (M00307)
* Lipoic acid biosynthesis, plants and bacteria, octanoyl-ACP => dihydrolipoyl-E2/H (M00881)
